# Integrated stress response (ISR) signaling pathway - Pistacia vera (pistachio)
KEGG pathway pvy04156
Organism: Pistacia vera (pistachio) (Eukaryotes > Plants > Eudicots > Sumac family)
Derived from the reference map by orthology, which does not show that the pathway is active here.
Class: Cellular Processes > Cell growth and death

[Genes]
116106519: luminal-binding protein 5 [K09490; EC 5.6.1.10]
116106523: luminal-binding protein 5-like [K09490; EC 5.6.1.10]
116127991: luminal-binding protein 5-like [K09490; EC 5.6.1.10]
116127993: probable mediator of RNA polymerase II transcription subunit 37b [K09490; EC 5.6.1.10]
116117322: eIF-2-alpha kinase GCN2 [K16196; EC 2.7.11.1]
116111771: autophagy-related protein 8C-like [K08341]
116114381: autophagy-related protein 8i-like isoform X1 [K08341]
116120468: autophagy-related protein 8f [K08341]
116128156: autophagy-related protein 8f [K08341]
116136188: autophagy-related protein 8C-like [K08341]
116136979: autophagy-related protein 8C-like [K08341]
116137236: autophagy-related protein 8C-like [K08341]
116138997: autophagy-related protein 8i-like [K08341]
116107490: heat shock protein 83 isoform X1 [K04079]
116122367: LOW QUALITY PROTEIN: heat shock protein 81-1-like [K04079]
116116290: uncharacterized protein LOC116116290 [K23010; EC 3.4.24.-]
116116378: uncharacterized protein LOC116116378 [K23010; EC 3.4.24.-]
116106956: lon protease homolog 1, mitochondrial [K08675; EC 3.4.21.53]
116106237: eukaryotic translation initiation factor 2 subunit alpha homolog [K03237]
116105065: eukaryotic translation initiation factor 2 subunit beta-like [K03238]
116105194: eukaryotic translation initiation factor 2 subunit beta-like isoform X1 [K03238]
116105791: LOW QUALITY PROTEIN: eukaryotic translation initiation factor 2 subunit beta-like [K03238]
116124068: eukaryotic translation initiation factor 2 subunit beta-like [K03238]
116120017: eukaryotic translation initiation factor 2 subunit gamma-like [K03242]
116135590: eukaryotic translation initiation factor 2 subunit gamma-like [K03242]
116132660: translation initiation factor eIF-2B subunit alpha-like [K03239]
116109962: translation initiation factor eIF-2B subunit beta [K03754]
116125601: translation initiation factor eIF-2B subunit gamma-like [K03241]
116140430: translation initiation factor eIF-2B subunit gamma-like [K03241]
116137780: translation initiation factor eIF-2B subunit delta [K03680]
116146668: translation initiation factor eIF-2B subunit delta isoform X1 [K03680]
116114588: translation initiation factor eIF-2B subunit epsilon [K03240]
trnT-GGU (33127511): tRNA-Thr [K14230]
trnI-CAU (33127534): tRNA-Ile [K14230]
trnI-CAU (33127561): tRNA-Ile [K14230]
trnfM-CAU (33127590): tRNA-Met [K14230]
116105995: serine/threonine-protein phosphatase PP1 isozyme 3-like [K06269; EC 3.1.3.16]
116107475: serine/threonine-protein phosphatase PP1 [K06269; EC 3.1.3.16]
116120157: serine/threonine-protein phosphatase PP1-like isoform X1 [K06269; EC 3.1.3.16]
116124274: serine/threonine-protein phosphatase PP1-like [K06269; EC 3.1.3.16]
116129986: serine/threonine-protein phosphatase PP1-like isoform X1 [K06269; EC 3.1.3.16]
116132485: serine/threonine-protein phosphatase PP1 isozyme 4 [K06269; EC 3.1.3.16]
116132636: serine/threonine-protein phosphatase PP1 isozyme 3-like [K06269; EC 3.1.3.16]
116132827: serine/threonine-protein phosphatase PP1 isozyme 3-like [K06269; EC 3.1.3.16]
116140210: serine/threonine-protein phosphatase PP1 [K06269; EC 3.1.3.16]
116142558: serine/threonine-protein phosphatase PP1 isozyme 1-like [K06269; EC 3.1.3.16]
116142578: serine/threonine-protein phosphatase PP1-like [K06269; EC 3.1.3.16]
116145047: serine/threonine-protein phosphatase PP1 isozyme 1 [K06269; EC 3.1.3.16]
116124125: heat shock 70 kDa protein, mitochondrial [K04043]
116104860: ruBisCO large subunit-binding protein subunit alpha [K04077; EC 5.6.1.7]
116108483: LOW QUALITY PROTEIN: chaperonin CPN60-like 2, mitochondrial [K04077; EC 5.6.1.7]
116111053: chaperonin 60 subunit beta 3, chloroplastic [K04077; EC 5.6.1.7]
116117820: ruBisCO large subunit-binding protein subunit alpha [K04077; EC 5.6.1.7]
116119526: chaperonin 60 subunit beta 4, chloroplastic-like [K04077; EC 5.6.1.7]
116121649: chaperonin CPN60-like 2, mitochondrial [K04077; EC 5.6.1.7]
116126582: chaperonin 60 subunit alpha 2, chloroplastic isoform X1 [K04077; EC 5.6.1.7]
116127154: chaperonin CPN60-like 2, mitochondrial [K04077; EC 5.6.1.7]
116134691: uncharacterized protein LOC116134691 [K04077; EC 5.6.1.7]
116136509: chaperonin 60 subunit beta 4, chloroplastic-like [K04077; EC 5.6.1.7]
116136753: chaperonin CPN60-2, mitochondrial-like [K04077; EC 5.6.1.7]
116142223: chaperonin CPN60-2, mitochondrial [K04077; EC 5.6.1.7]
116132315: serine/threonine-protein kinase TOR [K07203; EC 2.7.11.1]
116125960: regulatory-associated protein of TOR 1-like [K07204]
116109642: target of rapamycin complex subunit LST8-1 isoform X1 [K08266]
116109233: telomere length regulation protein TEL2 homolog [K11137]
116109238: telomere length regulation protein TEL2 homolog [K11137]
116114265: uncharacterized protein LOC116114265 [K20403]
